# A6IS23
Organism: Rattus norvegicus (translated from human by orthology)
Identifier: A6IS23

Regulation collected from pathway and interaction resources:
- Hipk3 acts on A6IS23 [HPRD, PhosphoPoint, SPIKE; PMID 15231748]
- Notch1 (Neurogenic locus notch homolog protein 1) induces transcription of A6IS23 [GOA, SIGNOR; PMID 11044625, 20951801]
- A0A0G2JSI8 regulates transcription of A6IS23 [HTRIdb; PMID 20610535]
- Transcription factors without a cited paper, each regulates transcription of A6IS23: Rbpj [JASPAR, KEGG, DoRothEA confidence C]
- Binding partners, no direction known: Atf7ip [HPRD, SPIKE; PMID 15231748]; Laptm5 [HPRD, SPIKE; PMID 15231748]; Mdfi [HuRI, IntAct; PMID 21516116, 25416956, 32296183]; Ppp1ca [HPRD, SPIKE; PMID 15231748, 16189514]; Rbpms [HPRD, IntAct, SPIKE; PMID 16189514, 25416956, 16713569]; Skil [HPRD, SPIKE; PMID 15231748]; Smad3 [HPRD, SPIKE; PMID 15231748, 16189514]; Smad7 [HPRD, SPIKE; PMID 15231748]; Smad9 [HPRD, SPIKE; PMID 15231748, 16189514]